Vitamin B2 metabolism in Hydrotalea flava isolate 2
Subsystem of AGORA2 Hydrotalea flava isolate 2, a genome-scale metabolic model of Hydrotalea flava isolate 2, version 2.01. It holds 4 reactions and 1 gene.
Reactions are grouped by the subsystem they have in other AGORA2 strains.

1. diaminohydroxyphosphoribosylaminopyrimidine deaminase (DHPPDA), EC 3.5.4.26
   2,5-Diamino-6-hydroxy-4-(5-phosphoribosylamino)-pyrimidine + H2O + H+ -> 5-Amino-6-(5-phosphoribosylamino)uracil + Ammonium  (cytoplasm)
   Genes: BC379_RS05670 and BC379_RS05670

2. 5-amino-6-(5-phosphoribosylamino)uracil reductase (APRAUR), EC 1.1.1.193
   5-Amino-6-(5-phosphoribosylamino)uracil + H+ + NADPH -> 5-Amino-6-(5-phosphoribitylamino)uracil + NADP+  (cytoplasm)
   Genes: BC379_RS05670

3. Riboflavin Kinase (RBFK), EC 2.7.1.26
   ATP + Riboflavin -> ADP + FMN + H+  (cytoplasm)

4. FMN Adenylyltransferase (FMNAT), EC 2.7.7.2
   ATP + FMN + H+ -> FAD + Diphosphate  (cytoplasm)